MapMan bin: Protein homeostasis > ubiquitin-proteasome system > ubiquitin-fold protein conjugation > ubiquitin conjugation (ubiquitylation) > ubiquitin-ligase E3 activities > RING-domain E3 ligase activities > RING-H2-class ligase activities > CTL-subclass ligase
Species: Davidia involucrata
Database: MapMan bin assignment (PLAZA 5.0)
Identifier: 19.2.2.1.4.3.3.3
Parent bin: Protein homeostasis > ubiquitin-proteasome system > ubiquitin-fold protein conjugation > ubiquitin conjugation (ubiquitylation) > ubiquitin-ligase E3 activities > RING-domain E3 ligase activities > RING-H2-class ligase activities

Genes assigned to this bin (19):
Dinv02246 Dinv03436 Dinv09360 Dinv11728 Dinv11787 Dinv12227 Dinv14954 Dinv16139 Dinv17509 Dinv17628 Dinv20220 Dinv22188 Dinv28475 Dinv31334 Dinv31593 Dinv35740 Dinv36269 Dinv42168 Dinv43450
